# Amino sugar and nucleotide sugar metabolism - Vibrio chagasii YSX05
KEGG pathway vcg00520
Organism: Vibrio chagasii YSX05
Derived from the reference map by orthology, which does not show that the pathway is active here.
Only part of this genome's gene assignments is listed here.
Class: Metabolism > Glycan biosynthesis and metabolism

UDP-MurNAc biosynthesis, Fru-6P => UDP-MurNAc (module M00995, complete in this genome)
1) D-Fructose 6-phosphate => D-Glucosamine 6-phosphate. L-Glutamine + D-Fructose 6-phosphate <=> L-Glutamate + D-Glucosamine 6-phosphate (R00768, EC 2.6.1.16). Catalysed by glutamine---fructose-6-phosphate transaminase (isomerizing): glmS (L0991_11435).
2) D-Glucosamine 6-phosphate <=> alpha-D-Glucosamine 1-phosphate. Reaction R02060.
3) alpha-D-Glucosamine 1-phosphate => N-Acetyl-alpha-D-glucosamine 1-phosphate. Acetyl-CoA + alpha-D-Glucosamine 1-phosphate <=> CoA + N-Acetyl-alpha-D-glucosamine 1-phosphate (R05332, EC 2.3.1.157). Catalysed by bifunctional UDP-N-acetylglucosamine pyrophosphorylase / glucosamine-1-phosphate N-acetyltransferase: glmU (L0991_13415).
4) N-Acetyl-alpha-D-glucosamine 1-phosphate => UDP-N-acetyl-alpha-D-glucosamine. UTP + N-Acetyl-alpha-D-glucosamine 1-phosphate <=> Diphosphate + UDP-N-acetyl-alpha-D-glucosamine (R00416, EC 2.7.7.23). Catalysed by bifunctional UDP-N-acetylglucosamine pyrophosphorylase / glucosamine-1-phosphate N-acetyltransferase: glmU.
5) UDP-N-acetyl-alpha-D-glucosamine => UDP-N-acetyl-3-(1-carboxyvinyl)-D-glucosamine. Phosphoenolpyruvate + UDP-N-acetyl-alpha-D-glucosamine <=> UDP-N-acetyl-3-(1-carboxyvinyl)-D-glucosamine + Orthophosphate (R00660, EC 2.5.1.7). Catalysed by UDP-N-acetylglucosamine 1-carboxyvinyltransferase: murA (L0991_22175).
6) UDP-N-acetyl-3-(1-carboxyvinyl)-D-glucosamine => UDP-N-acetylmuramate. Reaction R03191 or R03192.

Further reactions
  alpha-D-Glucose 6-phosphate <=> D-Glucose 1-phosphate. D-Glucose 1-phosphate <=> alpha-D-Glucose 6-phosphate (R00959, EC 5.4.2.2). Catalysed by phosphoglucomutase: pgm (L0991_01985).
  UDP-glucose <=> UDP-alpha-D-galactose (R00291, EC 5.1.3.2). Catalysed by UDP-glucose 4-epimerase: galE (L0991_01090), galE (L0991_15450).
  N-Acetyl-D-glucosamine 6-phosphate => D-Glucosamine 6-phosphate. N-Acetyl-D-glucosamine 6-phosphate + H2O <=> D-Glucosamine 6-phosphate + Acetate (R02059, EC 3.5.1.25). Catalysed by N-acetylglucosamine-6-phosphate deacetylase: nagA (L0991_01935).
  N-Acetyl-D-glucosamine => N-Acetyl-D-glucosamine 6-phosphate. Protein N(pi)-phospho-L-histidine + N-Acetyl-D-glucosamine <=> Protein histidine + N-Acetyl-D-glucosamine 6-phosphate (R05199, EC 2.7.1.193). Catalysed by sugar PTS system EIIA component: crr (L0991_01770); N-acetylglucosamine PTS system EIICBA or EIICB component: nagE (L0991_01940), nagE (L0991_08995).
  N-Acetylmuramic acid 6-phosphate <=> N-Acetyl-D-glucosamine 6-phosphate. (R)-Lactate + N-Acetyl-D-glucosamine 6-phosphate <=> N-Acetylmuramic acid 6-phosphate + H2O (R08555, EC 4.2.1.126). Catalysed by N-acetylmuramic acid 6-phosphate etherase: murQ (L0991_10780).
  N-Acetylmuramate => N-Acetylmuramic acid 6-phosphate. N-Acetylmuramate + Protein N(pi)-phospho-L-histidine <=> N-Acetylmuramic acid 6-phosphate + Protein histidine (R08559, EC 2.7.1.192). Catalysed by sugar PTS system EIIA component: crr.
  D-Glucose 1-phosphate <=> ADP-glucose. ATP + D-Glucose 1-phosphate <=> Diphosphate + ADP-glucose (R00948, EC 2.7.7.27). Catalysed by glucose-1-phosphate adenylyltransferase: glgC (L0991_03085).
  D-Glucose => alpha-D-Glucose 6-phosphate. Protein N(pi)-phospho-L-histidine + D-Glucose <=> Protein histidine + alpha-D-Glucose 6-phosphate (R02738, EC 2.7.1.199). Catalysed by sugar PTS system EIIA component: crr; glucose PTS system EIICB or EIICBA component: ptsG (L0991_02835).

Modules complete in this genome
  UDP-GlcNAc biosynthesis, prokaryotes, Fru-6P => UDP-GlcNAc (M00909)
  UDP-MurNAc biosynthesis, Fru-6P => UDP-MurNAc (M00995)
